A KEGG organism pathway
Organism: Bos taurus (cow) (Eukaryotes > Animals > Mammals > Artiodactyla)
Projected from a reference pathway through KEGG orthologs, so not all of it need apply to this organism.

Interactions and regulation (reference wiring, genes placed by orthology)
* Key: -> activation, -| inhibition, => induced expression, =| repressed expression, --- binding, -+- dissociation, ..> indirect effect, -/- lost interaction, ... state change.
* CRB1/CRB2 --- CRB1/CRB2
* CDH1 --- CDH1
* PARD3 --- PARD6A/PARD6G/PARD6B
* PARD6A/PARD6G/PARD6B --- PRKCZ/PRKCI
* PATJ --- PALS1
* PALS1 --- AMOT
* AMOT --- YAP1/WWTR1
* WTIP/AJUBA/LIMD1 -| SAV1; LATS2/LATS1
* LATS2/LATS1 -| YAP1/WWTR1 (phosphorylation)
* the complex of LLGL2/LLGL1 + SCRIB + DLG1 group (DLG1, DLG2, DLG3, DLG4, DLG5) -| YAP1/WWTR1 (indirect effect)
* the complex of WWC1 + NF2 + FRMD1/FRMD6 -> STK3 (indirect effect)
* STK3 -> LATS2/LATS1; MOB1B/MOB1A (phosphorylation)
* BTRC/FBXW11 -| YAP1/WWTR1
* CSNK1D/CSNK1E -| YAP1/WWTR1
* the complex of YAP1/WWTR1 + TP73 => BBC3
* the complex of YAP1/WWTR1 + TEAD2 group (TEAD2, TEAD3, TEAD4, TEAD1) => CCN2; GLI2
* TGFB1/TGFB2/TGFB3 -> TGFBR1/TGFBR2
* TGFBR1/TGFBR2 -> SMAD2/SMAD3 (phosphorylation)
* SMAD2/SMAD3 -> BMPR1A/BMPR1B/BMPR2; SMAD1 (phosphorylation)
* SMAD2/SMAD3 --- SMAD4
* BMPR1A/BMPR1B/BMPR2 -> SMAD1 (phosphorylation)
* SMAD1 --- SMAD4
* the complex of SMAD7 + YAP1 -| TGFBR1/TGFBR2; SMAD2/SMAD3
* RASSF6 -| STK3
* RASSF1 -> STK3
* PPP2CA group (PPP2CA, PPP2CB, PPP2R1B, PPP2R1A, PPP2R2A, PPP2R2B, PPP2R2C, 132344360 [PPP2R1], 616695 [PPP2R1]) -| STK3 (dephosphorylation)
* PPP2CA group -> YAP1/WWTR1 (dephosphorylation)
* the complex of PPP1CC/PPP1CA/PPP1CB + TP53BP2 -> YAP1/WWTR1 (dephosphorylation)
* YAP1/WWTR1 => AREG; BIRC5; AFP; ITGB2; FGF1
* the complex of SMAD4 + YAP1/WWTR1 + SMAD2/SMAD3 => SMAD7; SERPINE1; CCN2
* BMP2 group (BMP2, BMP4, BMP5, BMP6, BMP7, BMP8B, BMP8A, GDF5, GDF6, GDF7, AMH) -> BMPR1A/BMPR1B/BMPR2
* WNT1 group (WNT1, WNT2B, WNT2, WNT3A, WNT3, WNT4, WNT5B, WNT5A, WNT6, WNT7B, WNT7A, WNT8B, WNT8A, WNT9A, WNT9B, WNT10A, WNT10B, WNT11, WNT16) -> FZD1 group (FZD1, FZD7, FZD2, FZD3, FZD4, FZD5, FZD8, FZD6, FZD10, FZD9)
* FZD1 group -> DVL1/DVL3/DVL2
* the complex of CSNK1D/CSNK1E + DVL1/DVL3/DVL2 -| GSK3B
* GSK3B -| the complex of CTNNB1 + APC2/APC + AXIN1/AXIN2 (phosphorylation)
* the complex of WWTR1 + YWHAB group (YWHAB, YWHAZ, YWHAQ, YWHAE, YWHAH, YWHAG) -| CSNK1D/CSNK1E
* CTNNB1 -> TCF7 group (TCF7, TCF7L1, TCF7L2, LEF1)
* the complex of SMAD1 + SMAD4 + YAP1 => ID1; ID2
* the complex of TCF7 group + TEAD2 group + YAP1 => AXIN1/AXIN2; NKD1/NKD2; MYC; CCND1/CCND2/CCND3; SOX2; SNAI2; BIRC3 group (BIRC3, BIRC2, BIRC5, 101905053 [BIRC2_3])
* ACTB/ACTG1 -> STK3 (indirect effect)
* CTNNA1/CTNNA2/CTNNA3 -> YWHAB group
* YWHAB group --- YAP1/WWTR1

Genes
* WNT2B (445420): protein Wnt-2b [K00182]
* WNT2 (493729): protein Wnt-2 precursor [K00182]
* WNT3A (522467): protein Wnt-3a [K00312]
* WNT3 (540753): proto-oncogene Wnt-3 precursor [K00312]
* WNT4 (789600): protein Wnt-4 isoform X1 [K00408]
* WNT5B (508008): protein Wnt-5b precursor [K00444]
* WNT5A (530005): protein Wnt-5a [K00444]
* WNT6 (505075): protein Wnt-6 precursor [K00445]
* WNT7B (100337066): protein Wnt-7b isoform X1 [K00572]
* WNT7A (533782): protein Wnt-7a [K00572]
* WNT8B (538720): protein Wnt-8b [K00714]
* WNT8A (540199): protein Wnt-8a [K00714]
* WNT9A (511308): protein Wnt-9a [K01064]
* WNT9B (541243): protein Wnt-9b [K01064]
* WNT10A (537330): protein Wnt-10a precursor [K01357]
* WNT10B (539337): protein Wnt-10b [K01357]
* WNT11 (613288): protein Wnt-11 [K01384]
* WNT16 (538627): protein Wnt-16 precursor [K01558]
* APC2 (526572): adenomatous polyposis coli protein 2 isoform X1 [K02085]
* APC (533233): adenomatous polyposis coli protein [K02085]
* CTNNB1 (539003): catenin beta-1 [K02105]
* AXIN1 (504357): axin-1 [K02157]
* FZD2 (538507): frizzled-2 [K02235]
* FZD3 (445419): frizzled-3 precursor [K02329]
* DVL1 (523325): segment polarity protein dishevelled homolog DVL-1 [K02353]
* DVL3 (539203): segment polarity protein dishevelled homolog DVL-3 isoform X2 [K02353]
* DVL2 (614312): segment polarity protein dishevelled homolog DVL-2 [K02353]
* FZD4 (445416): frizzled-4 precursor [K02354]
* FZD5 (538536): frizzled-5 [K02375]
* FZD8 (616913): frizzled-8 [K02375]
* FZD6 (445418): frizzled-6 [K02376]
* FZD1 (445417): frizzled-1 [K02432]
* FZD7 (524255): frizzled-7 precursor [K02432]
* TCF7 (782690): transcription factor 7 [K02620]
* FZD10 (515323): frizzled-10 precursor [K02842]
* FZD9 (521364): LOW QUALITY PROTEIN: frizzled-9 [K02842]
* GSK3B (790875): glycogen synthase kinase-3 beta [K03083; EC 2.7.11.26]
* WNT1 (540662): proto-oncogene Wnt-1 precursor [K03209]
* NKD1 (618586): protein naked cuticle homolog 1 [K03213]
* NKD2 (789390): protein naked cuticle homolog 2 [K03213]
* BTRC (534072): F-box/WD repeat-containing protein 1A [K03362]
* FBXW11 (540642): F-box/WD repeat-containing protein 11 isoform X3 [K03362]
* PPP2R1B (100138150): serine/threonine-protein phosphatase 2A 65 kDa regulatory subunit A beta isoform isoform X4 [K03456]
* 132344360: serine/threonine-protein phosphatase 2A 65 kDa regulatory subunit A alpha isoform-like [K03456]
* PPP2R1A (535321): serine/threonine-protein phosphatase 2A 65 kDa regulatory subunit A alpha isoform [K03456]
* 616695: serine/threonine-protein phosphatase 2A 65 kDa regulatory subunit A alpha isoform [K03456]
* SERPINE1 (281375): plasminogen activator inhibitor 1 precursor [K03982]
* PARD3 (527964): partitioning defective 3 homolog isoform X1 [K04237]
* PPP2R2A (508045): serine/threonine-protein phosphatase 2A 55 kDa regulatory subunit B alpha isoform [K04354]
* PPP2R2B (509290): serine/threonine-protein phosphatase 2A 55 kDa regulatory subunit B beta isoform [K04354]
* PPP2R2C (782110): protein phosphatase 2, regulatory subunit B, gamma isoform X1 [K04354]
* MYC (511077): myc proto-oncogene protein [K04377]
* PPP2CA (282320): serine/threonine-protein phosphatase 2A catalytic subunit alpha isoform [K04382; EC 3.1.3.16]
* PPP2CB (524361): serine/threonine-protein phosphatase 2A catalytic subunit beta isoform [K04382; EC 3.1.3.16]
* AXIN2 (511619): axin-2 [K04385]
* TGFBR2 (535376): TGF-beta receptor type-2 precursor [K04388; EC 2.7.11.30]
* STK3 (533815): serine/threonine-protein kinase 3 [K04412]
* TCF7L1 (515303): transcription factor 7-like 1 isoform X1 [K04490]
* TCF7L2 (540481): transcription factor 7-like 2 [K04491]
* LEF1 (535399): lymphoid enhancer-binding factor 1 [K04492]
* SMAD2 (516010): mothers against decapentaplegic homolog 2 [K04500]
* SMAD4 (540248): mothers against decapentaplegic homolog 4 [K04501]
* CCND1 (524530): G1/S-specific cyclin-D1 [K04503]
* BMP4 (407216): bone morphogenetic protein 4 precursor [K04662]
* BMP5 (507682): bone morphogenetic protein 5 precursor [K04663]
* GDF5 (539559): growth/differentiation factor 5 precursor [K04664]
* AMH (280718): muellerian-inhibiting factor precursor [K04665]
* BMPR2 (407127): bone morphogenetic protein receptor type-2 precursor [K04671; EC 2.7.11.30]
* BMPR1A (404101): bone morphogenetic protein receptor type-1A precursor [K04673; EC 2.7.11.30]
* TGFBR1 (282382): TGF-beta receptor type-1 precursor [K04674; EC 2.7.11.30]
* SMAD1 (540488): mothers against decapentaplegic homolog 1 [K04676]
* ID1 (497011): DNA-binding protein inhibitor ID-1 [K04680]
* CDH1 (282637): cadherin-1 precursor [K05689]
* CTNNA1 (526848): catenin alpha-1 [K05691]
* CTNNA2 (527492): catenin alpha-2 [K05691]
* CTNNA3 (780777): catenin alpha-3 [K05691]
* ACTB (280979): actin, cytoplasmic 1 [K05692]
* ACTG1 (404122): actin, cytoplasmic 2 [K05692]
* SNAI2 (520631): zinc finger protein SNAI2 [K05706]
* PRKCI (528478): protein kinase C iota type [K06069; EC 2.7.11.13]
* PALS1 (528109): protein PALS1 [K06091]
* PATJ (536993): inaD-like protein [K06092]
* PARD6A (524653): partitioning defective 6 homolog alpha [K06093]
* PARD6G (539292): partitioning defective 6 homolog gamma [K06093]
* PARD6B (539687): partitioning defective 6 homolog beta [K06093]
* LLGL2 (539545): LLGL scribble cell polarity complex component 2 [K06094]
* LLGL1 (781865): lethal(2) giant larvae protein homolog 1 [K06094]
* PPP1CC (282318): serine/threonine-protein phosphatase PP1-gamma catalytic subunit [K06269; EC 3.1.3.16]
* PPP1CA (516175): serine/threonine-protein phosphatase PP1-alpha catalytic subunit [K06269; EC 3.1.3.16]
* PPP1CB (538829): serine/threonine-protein phosphatase PP1-beta catalytic subunit [K06269; EC 3.1.3.16]
* ITGB2 (281877): integrin beta-2 precursor [K06464]
* YWHAE (282125): 14-3-3 protein epsilon [K06630]
* MOB1B (515407): MOB kinase activator 1 [K06685]
* MOB1A (614611): MOB kinase activator 1 [K06685]
* CCN2 (281103): CCN family member 2 precursor [K06827]
* BIRC5 (414925): baculoviral IAP repeat-containing protein 5 [K08731]
* LATS2 (508208): serine/threonine-protein kinase LATS2 isoform X1 [K08791; EC 2.7.11.1]
* LATS1 (535935): serine/threonine-protein kinase LATS1 [K08791; EC 2.7.11.1]
* CSNK1D (523542): casein kinase I isoform delta [K08959; EC 2.7.11.1]
* CSNK1E (768234): casein kinase I [K08960; EC 2.7.11.1]
* TEAD2 (100125315): transcriptional enhancer factor TEF-4 [K09448]
* TEAD3 (513466): transcriptional enhancer factor TEF-5 isoform X3 [K09448]
* TEAD4 (526771): transcriptional enhancer factor TEF-3 isoform X1 [K09448]
* TEAD1 (536560): transcriptional enhancer factor TEF-1 isoform X1 [K09448]
* AREG (538751): amphiregulin precursor [K09782]
* RASSF1 (510276): ras association domain-containing protein 1 [K09850]
* RASSF6 (520101): Ras association domain-containing protein 6 [K09854]
* BBC3 (782359): bcl-2-binding component 3 isoform X3 [K10132]
* TP73 (515105): tumor protein p73 isoform X1 [K10148]
* CCND2 (615414): G1/S-specific cyclin-D2 [K10151]
* CCND3 (540547): G1/S-specific cyclin-D3 [K10152]
* DLG4 (100137840): disks large homolog 4 [K11828]
* DLG2 (100851408): disks large homolog 2 isoform X7 [K12075]
* DLG1 (785291): disks large homolog 1 isoform X3 [K12076]
* TGFB1 (282089): transforming growth factor beta-1 proprotein precursor [K13375]
* TGFB2 (534069): transforming growth factor beta-2 proprotein precursor [K13376]
* TGFB3 (538957): transforming growth factor beta-3 proprotein [K13377]
* BMPR1B (407128): bone morphogenetic protein receptor type-1B [K13578; EC 2.7.11.30]
* 101905053: LOW QUALITY PROTEIN: baculoviral IAP repeat-containing protein 2-like [K16060]
* BIRC3 (514386): baculoviral IAP repeat-containing protein 3 [K16060]
* BIRC2 (539314): baculoviral IAP repeat-containing protein 2 isoform X2 [K16060]
* AFP (506011): alpha-fetoprotein [K16144]
* SCRIB (100295316): protein scribble homolog isoform X1 [K16175]
* YWHAB (286863): 14-3-3 protein beta/alpha [K16197]
* YWHAZ (287022): 14-3-3 protein zeta/delta [K16197]
* YWHAQ (768311): 14-3-3 protein theta [K16197]
* YWHAH (282126): 14-3-3 protein eta [K16198]
* YWHAG (286862): 14-3-3 protein gamma [K16198]
* BMP6 (617566): bone morphogenetic protein 6 isoform X1 [K16620]
* BMP7 (540595): bone morphogenetic protein 7 precursor [K16621]
* BMP8B (100296238): bone morphogenetic protein 8B [K16622]
* BMP8A (788948): bone morphogenetic protein 8A precursor [K16622]
* CRB1 (520406): protein crumbs [K16681]
* CRB2 (786516): protein crumbs [K16681]
* WTIP (505059): Wilms tumor protein 1-interacting protein [K16682]
* AJUBA (519937): LIM domain-containing protein ajuba [K16682]
* LIMD1 (617525): LIM domain-containing protein 1 [K16682]
* NF2 (540479): merlin isoform X2 [K16684]
* WWC1 (520730): protein KIBRA [K16685]
* SAV1 (516557): scaffold protein salvador [K16686]
* YAP1 (100336629): transcriptional coactivator YAP1 [K16687]
* SOX2 (784383): transcription factor SOX-2 [K16796]
* GLI2 (510255): zinc finger protein GLI2 [K16798]
* AMOT (535509): angiomotin [K16819]
* WWTR1 (614786): WW domain-containing transcription regulator protein 1 [K16820]
* FRMD1 (616869): FERM domain-containing protein 1 [K16821]
* FRMD6 (530910): FERM domain-containing protein 6 [K16822]
* TP53BP2 (514474): apoptosis-stimulating of p53 protein 2 isoform X2 [K16823]
* ID2 (505025): DNA-binding protein inhibitor ID-2 [K17693]
* FGF1 (281160): fibroblast growth factor 1 [K18496]
* PRKCZ (286877): protein kinase C zeta type [K18952; EC 2.7.11.13]
* SMAD7 (535916): mothers against decapentaplegic homolog 7 [K19631]
* GDF6 (407175): growth/differentiation factor 6 precursor [K20012]
* GDF7 (286859): growth/differentiation factor 7 precursor [K20013]
* DLG3 (509882): disks large homolog 3 [K21098]
* BMP2 (615037): bone morphogenetic protein 2 precursor [K21283]
* SMAD3 (515125): mothers against decapentaplegic homolog 3 [K23605]
* DLG5 (535699): discs large protein 5 [K24050]

The pathway described above: Hippo signaling pathway - Bos taurus (cow)
KEGG pathway bta04390
Class: Environmental Information Processing > Signal transduction

Hippo signaling is an evolutionarily conserved signaling pathway that controls organ size from flies to humans. In humans and mice, the pathway consists of the MST1 and MST2 kinases, their cofactor Salvador and LATS1 and LATS2. In response to high cell densities, activated LATS1/2 phosphorylates the transcriptional coactivators YAP and TAZ, promoting its cytoplasmic localization, leading to cell apoptosis and restricting organ size overgrowth. When the Hippo pathway is inactivated at low cell density, YAP/TAZ translocates into the nucleus to bind to the transcription enhancer factor (TEAD/TEF) family of transcriptional factors to promote cell growth and proliferation. YAP/TAZ also interacts with other transcriptional factors or signaling molecules, by which Hippo pathway-mediated processes are interconnected with those of other key signaling cascades, such as those mediated by TGF-beta and Wnt growth factors.
